Serine biosynthesis in Chitinophaga agri H33E-04

Genome GCF_010093065.1 (Bacteroidota); 4 of 4 orthologous groups present.

- SerA, Phosphoglycerate dehydrogenase (COG0111; EC 1.1.1.95): GWR21_RS04745 (WP_162330627.1, 412 aa), GWR21_RS21770 (WP_162333787.1, 309 aa)
  (2R)-3-phosphoglycerate + NAD(+) = 3-phosphooxypyruvate + NADH + H(+)
- SerC, Phosphoserine aminotransferase (COG1932; EC 2.6.1.52): GWR21_RS21290 (WP_162333697.1, 356 aa)
  (1) O-phospho-L-serine + 2-oxoglutarate = 3-phosphooxypyruvate + L-glutamate. (2) 4-(phosphooxy)-L-threonine + 2-oxoglutarate = (R)-3-hydroxy-2-oxo-4-phosphooxybutanoate + L-glutamate
- SerB, Phosphoserine phosphatase (COG0560; EC 3.1.3.3): GWR21_RS03610 (WP_162330420.1, 196 aa), GWR21_RS17655 (WP_162333024.1, 510 aa)
  (1) O-phospho-L-serine + H2O = L-serine + phosphate. (2) O-phospho-D-serine + H2O = D-serine + phosphate
- GlyA, Glycine/serine hydroxymethyltransferase (COG0112; EC 2.1.2.1): GWR21_RS15845 (WP_162332694.1, 425 aa)
  (6R)-5,10-methylene-5,6,7,8-tetrahydrofolate + glycine + H2O = (6S)-5,6,7,8-tetrahydrofolate + L-serine
